# K4DFY9
Organism: Solanum lycopersicum

Ligands in cell-cell communication lists:
K4BCW6: listed by PlantPhoneDB; from orthologs
K4CFJ6: listed by PlantPhoneDB; from orthologs
SlArf: listed by PlantPhoneDB; from orthologs